AGORA2 Adlercreutzia muris DSM 29508: CoA synthesis
Organism: Adlercreutzia muris DSM 29508
10 reactions and 10 genes.

reaction | equation | compartment | EC | gene rule | PMID
ACPS1: acyl-carrier protein synthase | apoprotein + CoA → acyl carrier protein + H+ + adenosine 3,5-bismonophosphate(4-) | cytosol | 2.7.8.7 | Adlercreutzia_muris_DSM_29508.RAST.CDS.1327 | -
MOHMT: 3-methyl-2-oxobutanoate hydroxymethyltransferase | 3-methyl-2-oxobutanoate + H2O + 5,10-Methylenetetrahydrofolate → 2-Dehydropantoate + 5,6,7,8-Tetrahydrofolate | cytosol | 2.1.2.11 | Adlercreutzia_muris_DSM_29508.RAST.CDS.1712 | -
DPRr: 2 dehydropantoate 2 reductase | 2-Dehydropantoate + H+ + NADPH ⇌ NADP+ + (R)-Pantoate | cytosol | 1.1.1.169 | Adlercreutzia_muris_DSM_29508.RAST.CDS.821 or Adlercreutzia_muris_DSM_29508.RAST.CDS.1714 | -
PANTS: pantothenate synthase | beta-alanine + ATP + (R)-Pantoate → AMP + H+ + (R)-Pantothenate + Diphosphate | cytosol | 6.3.2.1 | Adlercreutzia_muris_DSM_29508.RAST.CDS.1713 | -
PNTK: Pantothenate Kinase | ATP + (R)-Pantothenate → D-4-Phosphopantothenate + ADP + H+ | cytosol | 2.7.1.33 | Adlercreutzia_muris_DSM_29508.RAST.CDS.2236 or Adlercreutzia_muris_DSM_29508.RAST.CDS.755 | -
PPNCL3: Phosphopantothenate-Cysteine Ligase | D-4-Phosphopantothenate + ATP + L-cysteine → N-((R)-4-Phosphopantothenoyl)-L-cysteine + AMP + H+ + Diphosphate | cytosol | 6.3.2.-, 6.3.2.5 | Adlercreutzia_muris_DSM_29508.RAST.CDS.1924 | -
PPCDC: Phosphopantothenoylcysteine Decarboxylase | N-((R)-4-Phosphopantothenoyl)-L-cysteine + H+ → CO2 + Pantetheine 4-phosphate | cytosol | 4.1.1.36 | Adlercreutzia_muris_DSM_29508.RAST.CDS.1924 and Adlercreutzia_muris_DSM_29508.RAST.CDS.1924 | -
PTPAT: Phosphopantetheine Adenylyltransferase (Ec 2.7.7.3) | ATP + H+ + Pantetheine 4-phosphate → Dephospho-CoA + Diphosphate | cytosol | - | Adlercreutzia_muris_DSM_29508.RAST.CDS.680 | -
DPCOAK: Dephospho Coenzyme A Kinase | ATP + Dephospho-CoA → ADP + CoA + H+ | cytosol | 2.7.1.24 | Adlercreutzia_muris_DSM_29508.RAST.CDS.1317 | -
r0671: (R)-4-Phosphopantothenate:L-Cysteine Ligase Ec:6.3.2.5 | D-4-Phosphopantothenate + CTP + L-cysteine → N-((R)-4-Phosphopantothenoyl)-L-cysteine + CMP + H+ + Diphosphate | cytosol | 6.3.2.5 | Adlercreutzia_muris_DSM_29508.RAST.CDS.1924 | -